Organism: Marinobacter fuscus. Proteins placed by automatic annotation (unreviewed entries).

Member: 6-carboxytetrahydropterin synthase (EC 4.1.2.50). Genes: C7H09_15520 (A0A2T1K5N7)
  7,8-dihydroneopterin 3'-triphosphate + H2O = 6-carboxy-5,6,7,8-tetrahydropterin + triphosphate + acetaldehyde + 2 H(+) [RHEA:27966]
Member: 7-carboxy-7-deazaguanine synthase (EC 4.3.99.3). Genes: queE (C7H09_02330, A0A2T1KTN1)
  6-carboxy-5,6,7,8-tetrahydropterin + H(+) = 7-carboxy-7-carbaguanine + NH4(+) [RHEA:27974]
Member: 7-cyano-7-deazaguanine synthase (EC 6.3.4.20). Genes: queC (C7H09_02335, A0A2T1KUR5)
  7-carboxy-7-carbaguanine + NH4(+) + 2 ATP = 7-cyano-7-carbaguanine + 2 AMP + 2 diphosphate + 2 H(+) [RHEA:27982]

Pathway: 7-cyano-7-deazaguanine biosynthesis (purine metabolism) in Marinobacter fuscus.
